Pathway: Aminoacyl-tRNA biosynthesis - Desulfosarcina sp. BuS5
KEGG pathway desb00970
Organism: Desulfosarcina sp. BuS5 (Prokaryotes > Bacteria > Thermodesulfobacteriota > Desulfosarcina)
Derived from the reference map by orthology, which does not show that the pathway is active here.
Class: Genetic Information Processing > Translation

## Reactions
- Glycine => Glycyl-tRNA(Gly). ATP + Glycine + tRNA(Gly) <=> AMP + Diphosphate + Glycyl-tRNA(Gly) (R03654, EC 6.1.1.14). Catalysed by glycyl-tRNA synthetase alpha chain: BuS5_01845.

## Other genes on the map
- BuS5_04079: tRNA-Ala [K14218]
- BuS5_04094: tRNA-Ala [K14218]
- BuS5_04100: tRNA-Ala [K14218]
- BuS5_04068: tRNA-Arg [K14219]
- BuS5_04075: tRNA-Arg [K14219]
- BuS5_04076: tRNA-Arg [K14219]
- BuS5_04091: tRNA-Arg [K14219]
- BuS5_04092: tRNA-Arg [K14219]
- BuS5_04071: tRNA-Asn [K14220]
- BuS5_04089: tRNA-Asp [K14221]
- BuS5_04070: tRNA-Cys [K14222]
- BuS5_04085: tRNA-Gln [K14223]
- BuS5_04108: tRNA-Gln [K14223]
- BuS5_04072: tRNA-Glu [K14224]
- BuS5_04081: tRNA-Glu [K14224]
- BuS5_04069: tRNA-Gly [K14225]
- BuS5_04097: tRNA-Gly [K14225]
- BuS5_04105: tRNA-Gly [K14225]
- BuS5_04067: tRNA-His [K14226]
- BuS5_04093: tRNA-Ile [K14227]
- BuS5_04063: tRNA-Leu [K14228]
- BuS5_04078: tRNA-Leu [K14228]
- BuS5_04082: tRNA-Leu [K14228]
- BuS5_04084: tRNA-Leu [K14228]
- BuS5_04087: tRNA-Leu [K14228]
- BuS5_04080: tRNA-Lys [K14229]
- BuS5_04104: tRNA-Lys [K14229]
- BuS5_04062: tRNA-Met [K14230]
- BuS5_04064: tRNA-fMet [K14230]
- BuS5_04086: tRNA-Ile [K14230]
- BuS5_04090: tRNA-Phe [K14231]
- BuS5_04060: tRNA-Pro [K14232]
- BuS5_04061: tRNA-Pro [K14232]
- BuS5_04066: tRNA-Pro [K14232]
- BuS5_04059: tRNA-Ser [K14233]
- BuS5_04065: tRNA-Ser [K14233]
- BuS5_04106: tRNA-Ser [K14233]
- BuS5_04107: tRNA-Ser [K14233]
- BuS5_04074: tRNA-Thr [K14234]
- BuS5_04095: tRNA-Thr [K14234]
- BuS5_04098: tRNA-Thr [K14234]
- BuS5_04099: tRNA-Trp [K14235]
- BuS5_04096: tRNA-Tyr [K14236]
- BuS5_04077: tRNA-Val [K14237]
- BuS5_04083: tRNA-Val [K14237]
- BuS5_04088: tRNA-Val [K14237]
- BuS5_04102: tRNA-Sec [K14238]
